Organism: Arthrobacter terricola. Proteins placed by automatic annotation (unreviewed entries).

Other members. Genes: pafA (E1809_19375, A0A4R5K9P7), prcB (E1809_19385, A0A4R5K9Q7), prcA (E1809_19380, A0A4R5KAK8), pup (E1809_19390, A0A4V2ZS53)

Pathway: proteasomal Pup-dependent pathway (protein degradation) in Arthrobacter terricola.
